Organism: Gossypium hirsutum
Source: MapMan bin assignment (PLAZA 5.0)

Phospholipid flippase complex (45):
Gohir.D03G100600 Gohir.A06G196400 Gohir.D12G176100 Gohir.A10G046600 Gohir.A01G142500 Gohir.A05G136100 Gohir.D05G322600 Gohir.A03G074300 Gohir.A10G042950 Gohir.A10G057800 Gohir.A05G287500 Gohir.D10G043950 Gohir.D01G134400 Gohir.D06G203900 Gohir.D10G059600 Gohir.D12G143400 Gohir.D04G055300 Gohir.D04G019400 Gohir.D08G197233 Gohir.A05G395600 Gohir.A09G080200 Gohir.D07G061100 Gohir.A12G173600 Gohir.A06G182800 Gohir.A05G358900
Gohir.A10G043100 Gohir.D10G044100 Gohir.A05G407100 Gohir.A10G194400 Gohir.A02G002900 Gohir.D09G080200 Gohir.D02G003300 Gohir.A05G320400 Gohir.D07G227800 Gohir.D10G047900 Gohir.D04G008500 Gohir.A01G142401 Gohir.A07G056800 Gohir.D05G138100 Gohir.D10G201500 Gohir.D05G288700 Gohir.A07G221100 Gohir.A05G320508 Gohir.D06G189600 Gohir.A12G139000

MapMan bin: Solute transport > primary active transport > P-type ATPase superfamily > P4 family
Identifier: 24.1.2.4
Parent bin: Solute transport > primary active transport > P-type ATPase superfamily
Child terms with annotated genes: Solute transport > primary active transport > P-type ATPase superfamily > P4 family > phospholipid flippase complex (45)
